Organism: Pedobacter chitinilyticus. Proteins placed by automatic annotation (unreviewed entries).

Sub-pathway: N-formimidoyl-L-glutamate from L-histidine
Step 1 of 3: histidine ammonia-lyase (EC 4.3.1.3). Genes: hutH (DPV69_10050, A0A443YTZ8)
  L-histidine = trans-urocanate + NH4(+) [RHEA:21232]
Step 2 of 3: urocanate hydratase (EC 4.2.1.49). Genes: hutU (DPV69_10010, A0A443YTX9)
  4-imidazolone-5-propanoate = trans-urocanate + H2O [RHEA:13101]
Step 3 of 3: imidazolonepropionase (EC 3.5.2.7). Genes: DPV69_11860 (A0A3S3PNQ5)
  4-imidazolone-5-propanoate + H2O = N-formimidoyl-L-glutamate [RHEA:23660]

Pathway: L-histidine degradation into L-glutamate (amino-acid degradation) in Pedobacter chitinilyticus.
